Spermidine biosynthesis in Streptomyces venezuelae

Class: Amine and polyamine biosynthesis. Proteins placed by automatic annotation (unreviewed entries).

Sub-pathway: spermidine from putrescine
Step 1 of 1: spermidine synthase (EC 2.5.1.16). Genes: speE (DEJ47_19870, A0A5P2BJ43)
  S-adenosyl 3-(methylsulfanyl)propylamine + putrescine = S-methyl-5'-thioadenosine + spermidine + H(+) [RHEA:12721]
